Organism: Janthinobacterium psychrotolerans. Proteins placed by automatic annotation (unreviewed entries).

Sub-pathway: 7,8-dihydrofolate from 2-amino-4-hydroxy-6-hydroxymethyl-7,8-dihydropteridine diphosphate and 4-aminobenzoate
Step 1 of 2: dihydropteroate synthase (EC 2.5.1.15). Genes: ASR47_101157 (A0A1A7C163)
  (7,8-dihydropterin-6-yl)methyl diphosphate + 4-aminobenzoate = 7,8-dihydropteroate + diphosphate [RHEA:19949]
Step 2 of 2: tetrahydrofolate synthase (EC 6.3.2.17); dihydrofolate synthase (EC 6.3.2.12). Genes: ASR47_1001140 (A0A1A7BX13)
  (6S)-5,6,7,8-tetrahydrofolyl-(gamma-L-Glu)(n) + L-glutamate + ATP = (6S)-5,6,7,8-tetrahydrofolyl-(gamma-L-Glu)(n+1) + ADP + phosphate + H(+) [RHEA:10580]
  7,8-dihydropteroate + L-glutamate + ATP = 7,8-dihydrofolate + ADP + phosphate + H(+) [RHEA:23584]
  (6R)-5,10-methylenetetrahydrofolyl-(gamma-L-Glu)(n) + L-glutamate + ATP = (6R)-5,10-methylenetetrahydrofolyl-(gamma-L-Glu)(n+1) + ADP + phosphate + H(+) [RHEA:51912]
  10-formyltetrahydrofolyl-(gamma-L-Glu)(n) + L-glutamate + ATP = 10-formyltetrahydrofolyl-(gamma-L-Glu)(n+1) + ADP + phosphate + H(+) [RHEA:51904]

Sub-pathway: 5,6,7,8-tetrahydrofolate from 7,8-dihydrofolate
Step 1 of 1: dihydrofolate reductase (EC 1.5.1.3). Genes: ASR47_1005116 (A0A1A7BXB7)
  (6S)-5,6,7,8-tetrahydrofolate + NADP(+) = 7,8-dihydrofolate + NADPH + H(+) [RHEA:15009]

Not placed at a step:
Other members. Genes: ASR47_101680 (A0A1A7C3C8)

Pathway: tetrahydrofolate biosynthesis (cofactor biosynthesis) in Janthinobacterium psychrotolerans.
